Betaine biosynthesis via choline pathway in Lophium mytilinum

Class: Amine and polyamine biosynthesis. Proteins placed by automatic annotation (unreviewed entries).

Sub-pathway: betaine aldehyde from choline (monooxygenase route)
Step 1 of 1: choline monooxygenase (EC 1.14.15.7). Genes: BU16DRAFT_601194 (A0A6A6QAK3), BU16DRAFT_469881 (A0A6A6QF53)
  choline + 2 reduced [2Fe-2S]-[ferredoxin] + O2 + 2 H(+) = betaine aldehyde hydrate + 2 oxidized [2Fe-2S]-[ferredoxin] + H2O [RHEA:17769]
